Phospholipid metabolism in Ignavibacterium album JCM 16511

Class: Lipid metabolism. Proteins placed by automatic annotation (unreviewed entries).

Member: acyl phosphate:glycerol-3-phosphate acyltransferase (EC 2.3.1.275). Genes: plsY (IALB_1485, I0AJN7), plsY (IALB_3095, I0AP91)
  an acyl phosphate + sn-glycerol 3-phosphate = a 1-acyl-sn-glycero-3-phosphate + phosphate [RHEA:34075]
Member: phosphate acyltransferase (EC 2.3.1.274). Genes: plsX (IALB_1994, I0AL42)
  a fatty acyl-[ACP] + phosphate = an acyl phosphate + holo-[ACP] [RHEA:42292]
